TRNA-queuosine biosynthesis in Microbulbifer marinus

Class: tRNA modification. Proteins placed by automatic annotation (unreviewed entries).

Member: preQ1 synthase (EC 1.7.1.13). Genes: queF (SAMN05216562_0085, A0A1H3VP89)
  7-aminomethyl-7-carbaguanine + 2 NADP(+) = 7-cyano-7-carbaguanine + 2 NADPH + 3 H(+) [RHEA:13409]
Member: tRNA-guanosine(34) preQ1 transglycosylase (EC 2.4.2.29). Genes: tgt (SAMN05216562_2584, A0A1H4A7Z7)
  7-aminomethyl-7-carbaguanine + guanosine(34) in tRNA = 7-aminomethyl-7-carbaguanosine(34) in tRNA + guanine [RHEA:24104]
Member: S-adenosylmethionine:tRNA ribosyltransferase-isomerase (EC 2.4.99.17). Genes: queA (SAMN05216562_2585, A0A1H4A6Z4)
  7-aminomethyl-7-carbaguanosine(34) in tRNA + S-adenosyl-L-methionine = epoxyqueuosine(34) in tRNA + adenine + L-methionine + 2 H(+) [RHEA:32155]
Member: epoxyqueuosine reductase (EC 1.17.99.6). Genes: queG (SAMN05216562_2388, A0A1H3ZGR0)
  epoxyqueuosine(34) in tRNA + AH2 = queuosine(34) in tRNA + A + H2O [RHEA:32159]
